Tetrahydrofolate interconversion in Arabis nemorensis

Class: One-carbon metabolism. Proteins placed by automatic annotation (unreviewed entries).

Member: glycine hydroxymethyltransferase (EC 2.1.2.1). Genes: ANE_LOCUS2566 (A0A565ARS8), ANE_LOCUS2678 (A0A565AT63), ANE_LOCUS9265 (A0A565BD66), ANE_LOCUS20291 (A0A565C8B4), ANE_LOCUS21124 (A0A565CAV9), ANE_LOCUS22068 (A0A565CDC6)
  (6R)-5,10-methylene-5,6,7,8-tetrahydrofolate + glycine + H2O = (6S)-5,6,7,8-tetrahydrofolate + L-serine [RHEA:15481]
Member: methylenetetrahydrofolate reductase (NADH) (EC 1.5.1.54); methylenetetrahydrofolate reductase [NAD(P)H] (EC 1.5.1.20). Genes: ANE_LOCUS13765 (A0A565BNU9), ANE_LOCUS16760 (A0A565BY80)
  (6S)-5-methyl-5,6,7,8-tetrahydrofolate + NAD(+) = (6R)-5,10-methylene-5,6,7,8-tetrahydrofolate + NADH + H(+) [RHEA:19821]
Member: formate--tetrahydrofolate ligase (EC 6.3.4.3). Genes: ANE_LOCUS11096 (A0A565BIH7)
  (6S)-5,6,7,8-tetrahydrofolate + formate + ATP = (6R)-10-formyltetrahydrofolate + ADP + phosphate [RHEA:20221]
Other members. Genes: ANE_LOCUS28716 (A0A565CXF7)
